Organism: Oryza sativa ssp. indica
Source: MapMan bin assignment (PLAZA 5.0)

Genes assigned to this bin (1):
- OsR498G0204237600.01

MapMan bin: Vesicle trafficking > endocytic trafficking > ESCRT-mediated sorting > ESCRT-III complex > component VPS20
Identifier: 22.4.1.3.1
Parent bin: Vesicle trafficking > endocytic trafficking > ESCRT-mediated sorting > ESCRT-III complex
